# Coenzyme metabolism > iron-sulfur cluster assembly machinery > plastidial SUF system > transfer phase > redox-dependent regulator (BolA4)

Organism: Acer truncatum
Source: MapMan bin assignment (PLAZA 5.0)

Genes assigned to this bin (1):
- Atru.chr2.1733

Identifier: 7.11.1.2.5
Parent bin: Coenzyme metabolism > iron-sulfur cluster assembly machinery > plastidial SUF system > transfer phase
